# Protein modification > phosphorylation > protein aspartate phosphatase superfamily > FCP phosphatase families > subcluster B phosphatase

Organism: Cenchrus purpureus
Source: MapMan bin assignment (PLAZA 5.0)

Genes assigned to this bin (8):
GWHGAORA004019, GWHGAORA029848, GWHGAORA032150, GWHGAORA032330, GWHGAORA038984, GWHGAORA044030, GWHGAORA044042, GWHGAORA044191

Identifier: 18.4.26.1.1
Parent bin: Protein modification > phosphorylation > protein aspartate phosphatase superfamily > FCP phosphatase families
